A KEGG organism pathway
Organism: Klebsiella michiganensis E718 (Prokaryotes > Bacteria > Enterobacteria > Klebsiella)
Derived from the reference map by orthology, which does not show that the pathway is active here.

[Reaction sequence 1 (genes listed for only part of it)]
Step 1: GTP => Formamidopyrimidine nucleoside triphosphate. GTP + H2O <=> Formamidopyrimidine nucleoside triphosphate (R00428, EC 3.5.4.16). Catalysed by GTP cyclohydrolase IA: A225_4050.
Step 2: Formamidopyrimidine nucleoside triphosphate => 2,5-Diaminopyrimidine nucleoside triphosphate. Formamidopyrimidine nucleoside triphosphate + H2O <=> 2,5-Diaminopyrimidine nucleoside triphosphate + Formate (R05046, EC 3.5.4.16). Catalysed by GTP cyclohydrolase IA: A225_4050.
Step 3: 2,5-Diaminopyrimidine nucleoside triphosphate <=> 2,5-Diamino-6-(5'-triphosphoryl-3',4'-trihydroxy-2'-oxopentyl)-amino-4-oxopyrimidine (R05048, EC 3.5.4.16). Catalysed by GTP cyclohydrolase IA: A225_4050.
Step 4: 2,5-Diamino-6-(5'-triphosphoryl-3',4'-trihydroxy-2'-oxopentyl)-amino-4-oxopyrimidine => 7,8-Dihydroneopterin 3'-triphosphate. 7,8-Dihydroneopterin 3'-triphosphate + H2O <=> 2,5-Diamino-6-(5'-triphosphoryl-3',4'-trihydroxy-2'-oxopentyl)-amino-4-oxopyrimidine (R04639, EC 3.5.4.16). Catalysed by GTP cyclohydrolase IA: A225_4050.
Step 5: 7,8-Dihydroneopterin 3'-triphosphate => Dihydroneopterin phosphate. 7,8-Dihydroneopterin 3'-triphosphate + H2O <=> Dihydroneopterin phosphate + Diphosphate (R04638, EC 3.6.1.67). Catalysed by dihydroneopterin triphosphate diphosphatase: A225_3681.
Step 6: Dihydroneopterin phosphate => 7,8-Dihydroneopterin. Reaction R04621. No gene is listed for this step.
  Alternative to steps 5-6: 7,8-Dihydroneopterin 3'-triphosphate => 7,8-Dihydroneopterin. 7,8-Dihydroneopterin 3'-triphosphate + 3 H2O <=> 7,8-Dihydroneopterin + 3 Orthophosphate (R04620, EC 3.1.3.1). Catalysed by alkaline phosphatase: A225_1206.
Step 7: 7,8-Dihydroneopterin => 6-(Hydroxymethyl)-7,8-dihydropterin. 7,8-Dihydroneopterin <=> Glycolaldehyde + 6-(Hydroxymethyl)-7,8-dihydropterin (R03504, EC 4.1.2.25). Catalysed by 7,8-dihydroneopterin aldolase/epimerase/oxygenase: A225_5064.
Step 8: 6-(Hydroxymethyl)-7,8-dihydropterin => 6-Hydroxymethyl-7,8-dihydropterin diphosphate. ATP + 6-(Hydroxymethyl)-7,8-dihydropterin <=> AMP + 6-Hydroxymethyl-7,8-dihydropterin diphosphate (R03503, EC 2.7.6.3). Catalysed by 2-amino-4-hydroxy-6-hydroxymethyldihydropteridine diphosphokinase: A225_0954.
Step 9: From the product of step 7: 6-(Hydroxymethyl)-7,8-dihydropterin => Dihydropteroate. 6-(Hydroxymethyl)-7,8-dihydropterin + 4-Aminobenzoate <=> Dihydropteroate + H2O (R03066, EC 2.5.1.15). Catalysed by dihydropteroate synthase: A225_5193; dihydropteroate synthase type 2: A225_1930, A225_R1p0385; dihydropteroate synthase type 1: A225_1942, A225_NDM1p0130, A225_R1p0445, A225_R1p0755.
Step 10: From the product of step 8: 6-Hydroxymethyl-7,8-dihydropterin diphosphate => Dihydropteroate. 6-Hydroxymethyl-7,8-dihydropterin diphosphate + 4-Aminobenzoate <=> Diphosphate + Dihydropteroate (R03067, EC 2.5.1.15). Catalysed by dihydropteroate synthase: A225_5193; dihydropteroate synthase type 2: A225_1930, A225_R1p0385; dihydropteroate synthase type 1: A225_1942, A225_NDM1p0130, A225_R1p0445, A225_R1p0755.
Step 11: Dihydropteroate => Dihydrofolate. ATP + Dihydropteroate + L-Glutamate <=> ADP + Orthophosphate + Dihydrofolate (R02237, EC 6.3.2.12, 6.3.2.17). Catalysed by dihydrofolate synthase / folylpolyglutamate synthase: A225_4215.
Step 12: Dihydrofolate <=> Tetrahydrofolate. Tetrahydrofolate + NAD+ <=> Dihydrofolate + NADH + H+ (R00936, EC 1.5.1.3). Catalysed by dihydrofolate reductase: A225_0844; dihydromonapterin reductase / dihydrofolate reductase: A225_3243; dihydrofolate reductase (trimethoprim resistance protein): A225_R1p0435; dihydrofolate reductase (trimethoprim resistance protein): A225_R1p0770. Alternatively: Tetrahydrofolate + NADP+ <=> Dihydrofolate + NADPH + H+ (R00939, EC 1.5.1.3). Catalysed by dihydrofolate reductase: A225_0844; dihydromonapterin reductase / dihydrofolate reductase: A225_3243; dihydrofolate reductase (trimethoprim resistance protein): A225_R1p0435; dihydrofolate reductase (trimethoprim resistance protein): A225_R1p0770.

[Reaction sequence 2]
Step 1: GTP => Formamidopyrimidine nucleoside triphosphate. Reaction R00428 (A225_4050), as in step 1 of reaction sequence 1.
Step 2: Formamidopyrimidine nucleoside triphosphate => 2,5-Diaminopyrimidine nucleoside triphosphate. Reaction R05046 (A225_4050), as in step 2 of reaction sequence 1.
Step 3: 2,5-Diaminopyrimidine nucleoside triphosphate => 2,5-Diamino-6-(5'-triphosphoryl-3',4'-trihydroxy-2'-oxopentyl)-amino-4-oxopyrimidine. Reaction R05048 (A225_4050), as in step 3 of reaction sequence 1.
Step 4: 2,5-Diamino-6-(5'-triphosphoryl-3',4'-trihydroxy-2'-oxopentyl)-amino-4-oxopyrimidine => 7,8-Dihydroneopterin 3'-triphosphate. Reaction R04639 (A225_4050), as in step 4 of reaction sequence 1.
Step 5: 7,8-Dihydroneopterin 3'-triphosphate => 6-Carboxy-5,6,7,8-tetrahydropterin. 7,8-Dihydroneopterin 3'-triphosphate + H2O <=> 6-Carboxy-5,6,7,8-tetrahydropterin + Acetaldehyde + Triphosphate (R09959, EC 4.1.2.50). Catalysed by 6-pyruvoyltetrahydropterin/6-carboxytetrahydropterin synthase: A225_4687.
Step 6: 6-Carboxy-5,6,7,8-tetrahydropterin => 7-Carboxy-7-carbaguanine. 6-Carboxy-5,6,7,8-tetrahydropterin <=> 7-Carboxy-7-carbaguanine + Ammonia (R10002, EC 4.3.99.3). Catalysed by 7-carboxy-7-deazaguanine synthase: A225_4688.
Step 7: 7-Carboxy-7-carbaguanine => 7-Cyano-7-carbaguanine. 2 ATP + Ammonia + 7-Carboxy-7-carbaguanine <=> 2 AMP + 2 Diphosphate + 7-Cyano-7-carbaguanine (R09978, EC 6.3.4.20). Catalysed by 7-cyano-7-deazaguanine synthase: A225_1287.
Step 8: 7-Cyano-7-carbaguanine => 7-Aminomethyl-7-carbaguanine. 7-Aminomethyl-7-carbaguanine + 2 NADP+ <=> 7-Cyano-7-carbaguanine + 2 NADPH + 2 H+ (R07605, EC 1.7.1.13). Catalysed by 7-cyano-7-deazaguanine reductase: A225_4704.

[Reaction sequence 3]
Step 1: GTP => (8S)-3',8-Cyclo-7,8-dihydroguanosine 5'-triphosphate. GTP + S-Adenosyl-L-methionine + Reduced acceptor <=> (8S)-3',8-Cyclo-7,8-dihydroguanosine 5'-triphosphate + 5'-Deoxyadenosine + L-Methionine + Acceptor (R09394, EC 4.1.99.22). Catalysed by GTP 3',8-cyclase: A225_1821.
Step 2: (8S)-3',8-Cyclo-7,8-dihydroguanosine 5'-triphosphate => Precursor Z. (8S)-3',8-Cyclo-7,8-dihydroguanosine 5'-triphosphate + H2O <=> Precursor Z + Diphosphate (R11372, EC 4.6.1.17). Catalysed by cyclic pyranopterin monophosphate synthase: A225_1823.
Step 3: Precursor Z => Molybdopterin. Precursor Z + 2 Thiocarboxy-[sulfur-carrier protein] <=> Molybdopterin + 2 Sulfur-carrier protein (R09395, EC 2.8.1.12). Catalysed by molybdopterin synthase catalytic subunit: A225_1825.
Step 4: Molybdopterin => Adenylated molybdopterin. ATP + Molybdopterin <=> Diphosphate + Adenylated molybdopterin (R09726, EC 2.7.7.75). Catalysed by molybdopterin adenylyltransferase: A225_1822; molybdopterin adenylyltransferase: A225_0794.
Step 5: Adenylated molybdopterin => Molybdoenzyme molybdenum cofactor. Adenylated molybdopterin + Molybdate <=> Molybdoenzyme molybdenum cofactor + AMP + H2O (R09735, EC 2.10.1.1). Catalysed by molybdopterin molybdotransferase: A225_1879.

[Further reactions]
  GTP => 2,5-Diamino-6-(5-phospho-D-ribosylamino)pyrimidin-4(3H)-one. GTP + 4 H2O <=> Formate + 2,5-Diamino-6-(5-phospho-D-ribosylamino)pyrimidin-4(3H)-one + 2 Orthophosphate (R00425, EC 3.5.4.25). Catalysed by GTP cyclohydrolase II: A225_2540.
  7,8-Dihydroneopterin 3'-triphosphate => 6-Pyruvoyltetrahydropterin. 7,8-Dihydroneopterin 3'-triphosphate <=> 6-Pyruvoyltetrahydropterin + Triphosphate (R04286, EC 4.2.3.12). Catalysed by 6-pyruvoyltetrahydropterin/6-carboxytetrahydropterin synthase: A225_4687.
  7,8-Dihydroneopterin 3'-triphosphate <=> 7,8-Dihydromonapterin 3'-triphosphate (R11082, EC 5.1.99.7). Catalysed by D-erythro-7,8-dihydroneopterin triphosphate epimerase: A225_4200.
  7,8-Dihydroneopterin => 7,8-Dihydroxanthopterin. 7,8-Dihydroneopterin + Oxygen <=> 7,8-Dihydroxanthopterin + Formate + Glycolaldehyde (R11037, EC 1.13.11.81). Catalysed by 7,8-dihydroneopterin aldolase/epimerase/oxygenase: A225_5064.
  7,8-Dihydroneopterin <=> 7,8-Dihydromonapterin (R11073, EC 5.1.99.8). Catalysed by 7,8-dihydroneopterin aldolase/epimerase/oxygenase: A225_5064.
  7,8-Dihydromonapterin => 5,6,7,8-Tetrahydromonapterin. 5,6,7,8-Tetrahydromonapterin + NADP+ <=> 7,8-Dihydromonapterin + NADPH + H+ (R11019, EC 1.5.1.50). Catalysed by dihydromonapterin reductase / dihydrofolate reductase: A225_3243.
  4-(beta-D-Ribofuranosyl)aniline 5'-phosphate + 6-Hydroxymethyl-7,8-dihydropterin diphosphate => N-[(7,8-Dihydropterin-6-yl)methyl]-4-(beta-D-ribofuranosyl)aniline 5'-phosphate. 6-Hydroxymethyl-7,8-dihydropterin diphosphate + 4-(beta-D-Ribofuranosyl)aniline 5'-phosphate <=> N-[(7,8-Dihydropterin-6-yl)methyl]-4-(beta-D-ribofuranosyl)aniline 5'-phosphate + Diphosphate (R10339, EC 2.5.1.105). Catalysed by 7,8-dihydropterin-6-yl-methyl-4-(beta-D-ribofuranosyl)aminobenzene 5'-phosphate synthase: A225_3103.
  Dihydrofolate <=> Folate. Dihydrofolate + NAD+ <=> Folate + NADH + H+ (R02235, EC 1.5.1.3). Catalysed by dihydrofolate reductase: A225_0844; dihydrofolate reductase (trimethoprim resistance protein): A225_R1p0435; dihydrofolate reductase (trimethoprim resistance protein): A225_R1p0770.
  Folate => Tetrahydrofolate. Tetrahydrofolate + 2 NAD+ <=> Folate + 2 NADH + 2 H+ (R00937, EC 1.5.1.3). Catalysed by dihydrofolate reductase: A225_0844; dihydrofolate reductase (trimethoprim resistance protein): A225_R1p0435; dihydrofolate reductase (trimethoprim resistance protein): A225_R1p0770.
  Tetrahydrofolate <=> THF-L-glutamate. ATP + Tetrahydrofolate + L-Glutamate <=> ADP + Orthophosphate + THF-L-glutamate (R00942, EC 6.3.2.17). Catalysed by dihydrofolate synthase / folylpolyglutamate synthase: A225_4215.
  Folate => Tetrahydrofolate. Tetrahydrofolate + 2 NADP+ <=> Folate + 2 NADPH + 2 H+ (R00940, EC 1.5.1.3). Catalysed by dihydrofolate reductase: A225_0844; dihydrofolate reductase (trimethoprim resistance protein): A225_R1p0435; dihydrofolate reductase (trimethoprim resistance protein): A225_R1p0770.
  Dihydrofolate <=> Folate. Dihydrofolate + NADP+ <=> Folate + NADPH + H+ (R02236, EC 1.5.1.3). Catalysed by dihydrofolate reductase: A225_0844; dihydrofolate reductase (trimethoprim resistance protein): A225_R1p0435; dihydrofolate reductase (trimethoprim resistance protein): A225_R1p0770.
  7,8-Dihydrobiopterin => Tetrahydrobiopterin. Tetrahydrobiopterin + NADP+ <=> 7,8-Dihydrobiopterin + NADPH + H+ (R11765, EC 1.5.1.3). Catalysed by dihydrofolate reductase: A225_0844.
  Molybdoenzyme molybdenum cofactor => Guanylyl molybdenum cofactor. Molybdoenzyme molybdenum cofactor + GTP <=> Guanylyl molybdenum cofactor + Diphosphate (R11581, EC 2.7.7.77). Catalysed by molybdenum cofactor guanylyltransferase: A225_5843.
  Molybdoenzyme molybdenum cofactor => Cytidylyl molybdenum cofactor. Molybdoenzyme molybdenum cofactor + CTP <=> Cytidylyl molybdenum cofactor + Diphosphate (R11582, EC 2.7.7.76). Catalysed by molybdenum cofactor cytidylyltransferase: A225_3554.
  Chorismate => 4-Amino-4-deoxychorismate. Chorismate + L-Glutamine <=> 4-Amino-4-deoxychorismate + L-Glutamate (R01716, EC 2.6.1.85). Catalysed by para-aminobenzoate synthetase component II: A225_5367; para-aminobenzoate synthetase component I: A225_3616.
  4-Amino-4-deoxychorismate => 4-Aminobenzoate. 4-Amino-4-deoxychorismate <=> 4-Aminobenzoate + Pyruvate (R05553, EC 4.1.3.38). Catalysed by 4-amino-4-deoxychorismate lyase: A225_2314.
  THF-polyglutamate <=> THF-polyglutamate. ATP + THF-polyglutamate(n) + L-Glutamate <=> ADP + Orthophosphate + THF-polyglutamate(n+1) (R04241, EC 6.3.2.17). Catalysed by dihydrofolate synthase / folylpolyglutamate synthase: A225_4215.

[Compounds on the reference map, across all species]
GTP; Tetrahydrofolate; 5-Phospho-alpha-D-ribose 1-diphosphate; 4-Hydroxybenzoate; Chorismate; Glycolaldehyde; Dihydrobiopterin; Tetrahydrobiopterin; Dihydrofolate; Folate; 4-Aminobenzoate; Sepiapterin; Dihydropteroate; 5,6,7,8-Tetrahydromethanopterin; 6-(Hydroxymethyl)-7,8-dihydropterin; 2,5-Diamino-6-(5-phospho-D-ribosylamino)pyrimidin-4(3H)-one; Pyrimidodiazepine; 7,8-Dihydrobiopterin; THF-polyglutamate; 6-Pyruvoyltetrahydropterin; 6-Lactoyl-5,6,7,8-tetrahydropterin; 6-Hydroxymethyl-7,8-dihydropterin diphosphate; 7,8-Dihydroneopterin; 7,8-Dihydroneopterin 3'-triphosphate; Formamidopyrimidine nucleoside triphosphate; 2,5-Diaminopyrimidine nucleoside triphosphate; Molybdopterin; Dihydroneopterin phosphate; Neopterin; 7,8-Dihydromethanopterin; 2,5-Diamino-6-(5'-triphosphoryl-3',4'-trihydroxy-2'-oxopentyl)-amino-4-oxopyrimidine; Biopterin; THF-L-glutamate; 4-Amino-4-deoxychorismate; 4a-Hydroxytetrahydrobiopterin; 7-Cyano-7-carbaguanine; 7-Aminomethyl-7-carbaguanine; Molybdoenzyme molybdenum cofactor; Precursor Z; Tetrahydrosarcinapterin; Adenylated molybdopterin; Guanylyl molybdenum cofactor; 6-Carboxy-5,6,7,8-tetrahydropterin; 7-Carboxy-7-carbaguanine; L-threo-Tetrahydrobiopterin; 4-(beta-D-Ribofuranosyl)aniline 5'-phosphate; N-[(7,8-Dihydropterin-6-yl)methyl]-4-(beta-D-ribofuranosyl)aniline 5'-phosphate; 7,8-Dihydroneopterin 2'-phosphate; 7,8-Dihydroneopterin 2',3'-cyclic phosphate; 5,6,7,8-Tetrahydromonapterin; 7,8-Dihydromonapterin; 7,8-Dihydroxanthopterin; 7,8-Dihydromonapterin 3'-triphosphate; 4-(beta-D-Ribofuranosyl)phenol 5'-phosphate; (8S)-3',8-Cyclo-7,8-dihydroguanosine 5'-triphosphate; Cytidylyl molybdenum cofactor; Thio-molybdenum cofactor; 6-(1'-Hydroxy-2'-oxopropyl)-tetrahydropterin

Name of this pathway: Folate biosynthesis - Klebsiella michiganensis E718
KEGG pathway koe00790
Class: Metabolism > Metabolism of cofactors and vitamins

[Modules complete in this genome]
  Tetrahydrofolate biosynthesis, GTP => THF (M00126)
  Molybdenum cofactor biosynthesis, GTP => molybdenum cofactor (M00880)
  PreQ1 biosynthesis, GTP => 7-Aminomethyl-7-deazaguanine (M00988)

[Related pathways]
  Purine metabolism; Benzoate degradation; Phenylalanine, tyrosine and tryptophan biosynthesis; One carbon pool by folate; Methane metabolism
